MapMan bin: Photosynthesis > calvin cycle > ribulose-1,5-bisphosphat carboxylase/oxygenase (RuBisCo) activity > RuBisCo regulation
Species: Oryza alta
Database: MapMan bin assignment (PLAZA 5.0)
Identifier: 1.2.1.3
Parent bin: Photosynthesis > calvin cycle > ribulose-1,5-bisphosphat carboxylase/oxygenase (RuBisCo) activity
Child terms with annotated genes: Photosynthesis > calvin cycle > ribulose-1,5-bisphosphat carboxylase/oxygenase (RuBisCo) activity > RuBisCo regulation > lysine N-methyltransferase (RbcMT) (7); Photosynthesis > calvin cycle > ribulose-1,5-bisphosphat carboxylase/oxygenase (RuBisCo) activity > RuBisCo regulation > ATP-dependent activase (RCA) (5); Photosynthesis > calvin cycle > ribulose-1,5-bisphosphat carboxylase/oxygenase (RuBisCo) activity > RuBisCo regulation > xylulose-1,5-bisphosphate phosphatase (CbbY) (2); Photosynthesis > calvin cycle > ribulose-1,5-bisphosphat carboxylase/oxygenase (RuBisCo) activity > RuBisCo regulation > carboxy-D-arabinitol-1-phosphatase (CA1PP) (2); Photosynthesis > calvin cycle > ribulose-1,5-bisphosphat carboxylase/oxygenase (RuBisCo) activity > RuBisCo regulation > rbcL-mRNA stability factor (MRL1) (2)

Photosynthesis > calvin cycle > ribulose-1,5-bisphosphat carboxylase/oxygenase (RuBisCo) activity > RuBisCo regulation > lysine N-methyltransferase (RbcMT) (7):
- GWHGAZTO078451
- GWHGAZTO004896
- GWHGAZTO094003
- GWHGAZTO051305
- GWHGAZTO048451
- GWHGAZTO097745
- GWHGAZTO076387

Photosynthesis > calvin cycle > ribulose-1,5-bisphosphat carboxylase/oxygenase (RuBisCo) activity > RuBisCo regulation > ATP-dependent activase (RCA) (5):
- GWHGAZTO065228
- GWHGAZTO013233
- GWHGAZTO013235
- GWHGAZTO065229
- GWHGAZTO013234

Photosynthesis > calvin cycle > ribulose-1,5-bisphosphat carboxylase/oxygenase (RuBisCo) activity > RuBisCo regulation > xylulose-1,5-bisphosphate phosphatase (CbbY) (2):
GWHGAZTO025060 GWHGAZTO075086

Photosynthesis > calvin cycle > ribulose-1,5-bisphosphat carboxylase/oxygenase (RuBisCo) activity > RuBisCo regulation > carboxy-D-arabinitol-1-phosphatase (CA1PP) (2):
- GWHGAZTO010465
- GWHGAZTO062652

Photosynthesis > calvin cycle > ribulose-1,5-bisphosphat carboxylase/oxygenase (RuBisCo) activity > RuBisCo regulation > rbcL-mRNA stability factor (MRL1) (2):
GWHGAZTO007541, GWHGAZTO060196
